Protein modification > acetylation > N-terminal acetylase (NatD)
Glycine max, MapMan bin assignment (MapMan store resource 533)

Identifier: 18.2.4
Parent bin: Protein modification > acetylation

Genes assigned to this bin (1):
- LOC100500318 (acetyltransferase family protein)
